Lipoprotein biosynthesis (N-acyl transfer) in Humibacter ginsenosidimutans

Class: Protein modification. Proteins placed by automatic annotation (unreviewed entries).

Member: apolipoprotein N-acyltransferase (EC 2.3.1.269). Genes: lnt (FPZ11_01905, A0A5B8M1W1)
  N-terminal S-1,2-diacyl-sn-glyceryl-L-cysteinyl-[lipoprotein] + a glycerophospholipid = N-acyl-S-1,2-diacyl-sn-glyceryl-L-cysteinyl-[lipoprotein] + a 2-acyl-sn-glycero-3-phospholipid + H(+) [RHEA:48228]
